GDP-alpha-D-mannose biosynthesis in Hirundo rustica rustica

Class: Nucleotide-sugar biosynthesis. Proteins placed by automatic annotation (unreviewed entries).

Sub-pathway: alpha-D-mannose 1-phosphate from D-fructose 6-phosphate
Step 1 of 2: mannose-6-phosphate isomerase (EC 5.3.1.8). Genes: DUI87_29371 (A0A3M0J701)
  D-mannose 6-phosphate = D-fructose 6-phosphate [RHEA:12356]
Step 2 of 2: phosphomannomutase (EC 5.4.2.8). Genes: DUI87_20581 (A0A3M0JW44), DUI87_05454 (A0A3M0KX31)
  alpha-D-mannose 1-phosphate = D-mannose 6-phosphate [RHEA:11140]

Not placed at a step:
Other members. Genes: DUI87_23484 (A0A3M0JM19)
